Pathway: Cyanoamino acid metabolism - Roseiflexus sp. RS-1
KEGG pathway rrs00460
Organism: Roseiflexus sp. RS-1 (Prokaryotes > Bacteria > Chloroflexota > Roseiflexus)
Projected from a reference pathway through KEGG orthologs, so not all of it need apply to this organism.
Class: Metabolism > Metabolism of other amino acids

Reactions:
L-Asparagine => L-Aspartate. L-Asparagine + H2O <=> L-Aspartate + Ammonia (R00485, EC 3.5.1.1). Catalysed by L-asparaginase: RoseRS_2187; L-asparaginase / beta-aspartyl-peptidase: RoseRS_0104.
3-Cyano-L-alanine => gamma-Glutamyl-beta-cyanoalanine. 3-Cyano-L-alanine + L-Glutamate <=> gamma-Glutamyl-beta-cyanoalanine + H2O (R03970, EC 2.3.2.2). Catalysed by gamma-glutamyltranspeptidase / glutathione hydrolase: RoseRS_2169, RoseRS_3730.
3-Aminopropiononitrile => gamma-Glutamyl-beta-aminopropiononitrile. 3-Aminopropiononitrile + L-Glutamate <=> gamma-Glutamyl-beta-aminopropiononitrile + H2O (R03971, EC 2.3.2.2). Catalysed by gamma-glutamyltranspeptidase / glutathione hydrolase: RoseRS_2169, RoseRS_3730.
Dhurrin => (S)-4-Hydroxymandelonitrile. Dhurrin + H2O <=> (S)-4-Hydroxymandelonitrile + beta-D-Glucose (R10035, EC 3.2.1.21). Catalysed by beta-glucosidase: RoseRS_3480; beta-glucosidase: RoseRS_3614, RoseRS_2967.
Glycine <=> L-Serine. 5,10-Methylenetetrahydrofolate + Glycine + H2O <=> Tetrahydrofolate + L-Serine (R00945, EC 2.1.2.1). Catalysed by glycine hydroxymethyltransferase: RoseRS_0389.
Prunasin => Mandelonitrile. Prunasin + H2O <=> Mandelonitrile + D-Glucose (R02558, EC 3.2.1.21). Catalysed by beta-glucosidase: RoseRS_3480; beta-glucosidase: RoseRS_3614, RoseRS_2967.
Amygdalin => Prunasin. Prunasin + D-Glucose <=> Amygdalin + H2O (R02985, EC 3.2.1.21). Catalysed by beta-glucosidase: RoseRS_3480; beta-glucosidase: RoseRS_3614, RoseRS_2967.
Lotaustralin => (2R)-2-Hydroxy-2-methylbutanenitrile. Lotaustralin + H2O <=> (2R)-2-Hydroxy-2-methylbutanenitrile + beta-D-Glucose (R10039, EC 3.2.1.21). Catalysed by beta-glucosidase: RoseRS_3480; beta-glucosidase: RoseRS_3614, RoseRS_2967.
Linamarin => Acetone cyanohydrin. Linamarin + H2O <=> Acetone cyanohydrin + beta-D-Glucose (R10040, EC 3.2.1.21). Catalysed by beta-glucosidase: RoseRS_3480; beta-glucosidase: RoseRS_3614, RoseRS_2967.
